Carotenoid biosynthesis - Bacillus pumilus SAFR-032
KEGG pathway bpu00906
Organism: Bacillus pumilus SAFR-032 (Prokaryotes > Bacteria > Bacilli > Bacillus)
The steps and any description are KEGG's general ones. This genome's genes are matched to them by orthology.
Class: Metabolism > Metabolism of terpenoids and polyketides

[Staphyloxanthin biosynthesis, bacteria, farnesyl-PP => staphyloxanthin (module M01038, partly present)]
Step 1: trans,trans-Farnesyl diphosphate => Presqualene diphosphate. 2 trans,trans-Farnesyl diphosphate <=> Diphosphate + Presqualene diphosphate (R00702, EC 2.5.1.96). Catalysed by 4,4'-diapophytoene synthase: BPUM_1012.
Step 2: Presqualene diphosphate => 4,4'-Diapophytoene. Presqualene diphosphate <=> 4,4'-Diapophytoene + Diphosphate (R09793, EC 2.5.1.96). Catalysed by 4,4'-diapophytoene synthase: BPUM_1012.
Step 3: 4,4'-Diapophytoene => 4,4'-Diaponeurosporene. 4,4'-Diapophytoene + 3 FAD <=> 4,4'-Diaponeurosporene + 3 FADH2 (R07653, EC 1.3.8.2). Catalysed by 4,4'-diapophytoene desaturase: BPUM_1011.
Step 4: 4,4'-Diaponeurosporene => 4,4'-Diaponeurosporen-4-al. 4,4'-Diaponeurosporene + 2 Reduced acceptor + 2 Oxygen <=> 4,4'-Diaponeurosporen-4-al + 2 Acceptor + 3 H2O (R09727, EC 1.14.99.44). Catalysed by diapolycopene oxygenase: BPUM_2690.
Step 5: 4,4'-Diaponeurosporen-4-al => 4,4'-Diaponeurosporenic acid. 4,4'-Diaponeurosporen-4-al + Reduced acceptor + Oxygen <=> 4,4'-Diaponeurosporenic acid + Acceptor + H2O (R09728, EC 1.2.99.-). Catalysed by diapolycopene oxygenase: BPUM_2690.
Step 6: 4,4'-Diaponeurosporenic acid => Glucosyl-4,4'-diaponeurosporenoate. Reaction R07655. No gene is listed for this step.
Step 7: Glucosyl-4,4'-diaponeurosporenoate => Staphyloxanthin. Reaction R07656. No gene is listed for this step.

[Further reactions]
- 15-cis-Phytoene => all-trans-Phytofluene. 15-cis-Phytoene + Acceptor <=> all-trans-Phytofluene + Reduced acceptor (R09692, EC 1.3.99.28, 1.3.99.29, 1.3.99.31). Catalysed by phytoene desaturase: BPUM_04115.
- all-trans-Phytofluene => all-trans-zeta-Carotene. all-trans-Phytofluene + Acceptor <=> all-trans-zeta-Carotene + Reduced acceptor (R04787, EC 1.3.99.28, 1.3.99.29, 1.3.99.31). Catalysed by phytoene desaturase: BPUM_04115.
- all-trans-zeta-Carotene => all-trans-Neurosporene. all-trans-zeta-Carotene + Reduced acceptor + Oxygen <=> all-trans-Neurosporene + 2 H2O + Acceptor (R04798, EC 1.3.99.26, 1.3.99.28, 1.3.99.31). Catalysed by phytoene desaturase: BPUM_04115.
- all-trans-Neurosporene => Lycopene. all-trans-Neurosporene + Reduced acceptor + Oxygen <=> Lycopene + Acceptor + 2 H2O (R04800, EC 1.3.99.26, 1.3.99.31). Catalysed by phytoene desaturase: BPUM_04115.
- 4,4'-Diaponeurosporene => 4,4'-Diaponeurosporenic acid. 4,4'-Diaponeurosporene + 3 Reduced acceptor + 3 Oxygen <=> 4,4'-Diaponeurosporenic acid + 3 Acceptor + 4 H2O (R07654). Catalysed by diapolycopene oxygenase: BPUM_2690.
- 4,4'-Diaponeurosporene => 4,4'-Diapolycopene. 4,4'-Diaponeurosporene + FAD <=> 4,4'-Diapolycopene + FADH2 (R09746, EC 1.3.8.2). Catalysed by 4,4'-diapophytoene desaturase: BPUM_1011.
- 4,4'-Diapolycopene => 4,4'-Diapolycopenedial. 4,4'-Diapolycopene + 4 Reduced acceptor + 4 Oxygen <=> 4,4'-Diapolycopenedial + 4 Acceptor + 6 H2O (R09671, EC 1.14.99.44). Catalysed by diapolycopene oxygenase: BPUM_2690.
